Alternate Carbon Metabolism in Thiomonas intermedia ATCC 15466
Subsystem of EMBL GEMs Thiomonas intermedia ATCC 15466, a genome-scale metabolic model of Thiomonas intermedia ATCC 15466. It holds 57 reactions and 50 genes.
The model file names no subsystems; reactions are grouped by the subsystem or pathway that their identifiers have in BiGG, VMH, KEGG or MetaCyc, so a group may be only a fragment of its pathway.

1. S-Propane-1,2-diol facilitated transport (12PPDt)
   (S)-Propane-1,2-diol [extracellular space] <-> (S)-Propane-1,2-diol [cytosol]

2. 5-dehydro-D-gluconate reductase (5DGLCNR), EC 1.1.1.69
   5-Dehydro-D-gluconate + H+ + NADPH <-> D-Gluconate + NADP+  (cytosol)
   Genes: WP_079419652.1

3. Arabinose-5-phosphate isomerase (A5PISO), EC 5.3.1.13
   D-Ribulose 5-phosphate <-> D-Arabinose 5-phosphate  (cytosol)
   Genes: WP_079418141.1

4. N-acetylmuramate 6-phosphate hydrolase (ACM6PH), EC 4.2.1.126
   N-acetylmuramate 6-phosphate + H2O -> N-Acetyl-D-glucosamine 6-phosphate + D-Lactate  (cytosol)

5. Alcohol dehydrogenase (methanol) (ALCD1), EC 1.1.1.244
   Methanol + NAD+ <-> Formaldehyde + H+ + NADH  (cytosol)

6. Aldehyde dehydrogenase (acetaldehyde, NAD) (ALDD2x), EC 1.2.1.5
   Acetaldehyde + H2O + NAD+ -> Acetate + 2 H+ + NADH  (cytosol)
   Genes: WP_079418131.1

7. Allantoate amidohydrolase (ALLTAMH), EC 3.5.3.9
   Allantoate + 2 H+ + 2 H2O -> CO2 + 2 Ammonium + (-)-Ureidoglycolate  (cytosol)
   Genes: WP_079419037.1

8. L-fucose isomerase (ARABDI), EC 5.3.1.3
   D Arabinose <-> D-Ribulose  (cytosol)
   Genes: WP_079420710.1

9. 3,5-cyclic-nucleotide phosphodiesterase (CDGUNPD)
   H2O + Cyclic diguanosine monophosphate -> H+ + 5-Phosphoguanylyl(3->5)guanosine  (cytosol)
   Genes: WP_079415078.1 or WP_079415163.1 or WP_079416965.1 or WP_079418378.1 or WP_079418509.1 or WP_079419730.1 or WP_079420100.1

10. Fructose-1-phosphate kinase (FRUK), EC 2.7.1.56
   ATP + D-Fructose 1-phosphate -> ADP + D-Fructose 1,6-bisphosphate + H+  (cytosol)
   Genes: WP_079416096.1

11. Glycerol-2-phosphate phosphatase (G2PP), EC 3.1.3.19
   Glycerol 2-phosphate + H2O -> Glycerol + Phosphate  (cytosol)
   Genes: WP_079420626.1

12. Glycerol kinase (GLYK), EC 2.7.1.30
   ATP + Glycerol -> ADP + Glycerol 3-phosphate + H+  (cytosol)
   Genes: WP_079416714.1

13. Glycerol-3-phosphate dehydrogenase (NADP) (G3PD2), EC 1.1.1.94
   Glycerol 3-phosphate + NADP+ <-> Dihydroxyacetone phosphate + H+ + NADPH  (cytosol)
   Genes: WP_079420327.1

14. Hexokinase (D-fructose:ATP) (HEX7), EC 2.7.1.4
   ATP + D-Fructose -> ADP + D-Fructose 6-phosphate + H+  (cytosol)
   Genes: WP_079414991.1 or WP_079417834.1

15. Hydroxypyruvate isomerase (HPYRI), EC 5.3.1.22
   Hydroxypyruvate <-> 2-Hydroxy-3-oxopropanoate  (cytosol)
   Genes: WP_079417317.1

16. Tartronate semialdehyde reductase (TRSARr), EC 1.1.1.60
   2-Hydroxy-3-oxopropanoate + H+ + NADH <-> (R)-Glycerate + NAD+  (cytosol)
   Genes: WP_079417315.1 or WP_079418819.1

17. Hydroxypyruvate reductase (NADH) (HPYRRx), EC 1.1.1.81
   H+ + Hydroxypyruvate + NADH -> (R)-Glycerate + NAD+  (cytosol)
   Genes: WP_079417721.1 or WP_079418264.1

18. Hydroxypyruvate reductase (NADPH) (HPYRRy), EC 1.1.1.81
   H+ + Hydroxypyruvate + NADPH -> (R)-Glycerate + NADP+  (cytosol)
   Genes: WP_079418264.1

19. Malate decarboxylating oxidoreductase (decarboxylating) (MALDDH), EC 1.1.1.83
   D-Malate + NAD+ -> CO2 + NADH + Pyruvate  (cytosol)
   Genes: WP_079415280.1

20. Methylisocitrate lyase (MCITL2), EC 4.1.3.30
   Methylisocitrate <-> Pyruvate + Succinate  (cytosol)
   Genes: WP_079418840.1

21. Methylmalonyl-CoA mutase (MMM)
   Succinyl-CoA -> (S)-Methylmalonyl-CoA  (cytosol)
   Genes: WP_079420299.1

22. Methylmalonyl-CoA epimerase (MME), EC 5.1.99.1
   (R)-Methylmalonyl-CoA <-> (S)-Methylmalonyl-CoA  (cytosol)
   Genes: WP_079420166.1

23. Methylmalonyl-CoA mutase (MMM2), EC 5.4.99.2
   Succinyl-CoA -> (R)-Methylmalonyl-CoA  (cytosol)
   Genes: WP_079420299.1

24. 2-oxopent-4-enoate hydratase (OP4ENH), EC 4.2.1.80
   H2O + 2-Oxopent-4-enoate -> 4-Hydroxy-2-oxopentanoate  (cytosol)

25. Phosphoglycolate phosphatase (PGLYCP), EC 3.1.3.18
   2-Phosphoglycolate + H2O -> Glycolate + Phosphate  (cytosol)
   Genes: WP_079417580.1 or WP_079418044.1 or WP_079418054.1

26. Glycolate oxidase (GLYCTO2)
   Glycolate + Ubiquinone-8 -> Glyoxylate + Ubiquinol-8  (cytosol)
   Genes: (WP_079416624.1 and WP_079416626.1) or (WP_079416624.1 and WP_079416626.1 and WP_079416628.1)

27. Glycolate oxidase (GLYCTO3)
   Glycolate + Menaquinone 8 -> Glyoxylate + Menaquinol 8  (cytosol)
   Genes: (WP_079416624.1 and WP_079416626.1) or (WP_079416624.1 and WP_079416626.1 and WP_079416628.1)

28. Glycolate oxidase (GLYCTO4)
   2-Demethylmenaquinone 8 + Glycolate -> 2-Demethylmenaquinol 8 + Glyoxylate  (cytosol)
   Genes: (WP_079416624.1 and WP_079416626.1) or (WP_079416624.1 and WP_079416626.1 and WP_079416628.1)

29. Phosphomannomutase (PMANM), EC 5.4.2.8
   D-Mannose 1-phosphate <-> D-Mannose 6-phosphate  (cytosol)
   Genes: WP_079419205.1

30. Phosphopentomutase (PPM), EC 5.4.2, 5.4.2.2, 5.4.2.7
   Alpha-D-Ribose 1-phosphate <-> Alpha-D-Ribose 5-phosphate  (cytosol)
   Genes: WP_079415317.1

31. Ribokinase (RBK), EC 2.7.1.15
   ATP + D-Ribose -> ADP + H+ + Alpha-D-Ribose 5-phosphate  (cytosol)

32. Trehalose-phosphatase (TRE6PP), EC 3.1.3.12
   H2O + Alpha,alpha'-Trehalose 6-phosphate -> Phosphate + Trehalose  (cytosol)
   Genes: WP_079415234.1

33. Maltose trehalose isomerase (MTI), EC 5.4.99.16
   Trehalose <-> Maltose  (cytosol)

34. Amylomaltase (maltotriose) (AMALT1), EC 2.4.1.25
   Maltose + Maltotriose -> D-Glucose + Maltotetraose  (cytosol)
   Genes: WP_079415311.1

35. Amylomaltase (maltotetraose) (AMALT2), EC 2.4.1.25
   Maltose + Maltotetraose -> D-Glucose + Maltopentaose  (cytosol)
   Genes: WP_079415311.1

36. Amylomaltase (maltopentaose) (AMALT3), EC 2.4.1.25
   Maltose + Maltopentaose -> D-Glucose + Maltohexaose  (cytosol)
   Genes: WP_079415311.1

37. Amylomaltase (maltohexaose) (AMALT4), EC 2.4.1.25
   Maltose + Maltohexaose -> D-Glucose + Maltoheptaose  (cytosol)
   Genes: WP_079415311.1

38. Maltodextrin phosphorylase (maltoheptaose) (MLTP3), EC 2.4.1.1
   Maltoheptaose + Phosphate <-> D-Glucose 1-phosphate + Maltohexaose  (cytosol)

39. Maltodextrin phosphorylase (maltopentaose) (MLTP1), EC 2.4.1.1
   Maltopentaose + Phosphate <-> D-Glucose 1-phosphate + Maltotetraose  (cytosol)

40. Maltodextrin phosphorylase (maltohexaose) (MLTP2), EC 2.4.1.1
   Maltohexaose + Phosphate <-> D-Glucose 1-phosphate + Maltopentaose  (cytosol)

41. Phosphoglucomutase (PGMT), EC 5.4.2.5
   D-Glucose 1-phosphate <-> D-Glucose 6-phosphate  (cytosol)
   Genes: WP_079417832.1

42. Maltodextrin glucosidase (maltotetraose) (MLTG2)
   H2O + Maltotetraose -> D-Glucose + Maltotriose  (cytosol)

43. UDPglucose 4-epimerase (UDPG4E), EC 5.1.3.2
   UDPglucose <-> UDPgalactose  (cytosol)
   Genes: WP_079416318.1 or WP_079418663.1

44. 4-methyl-2-oxopentaoate dehydrogenase (ferredoxin) (VOR1b)
   4-Methyl-2-oxopentanoate + CoA + Ferredoxin (oxidized form 4:2) <-> CO2 + H+ + Isovaleryl-CoA + Ferredoxin (reduced form 4:2)  (cytosol)

45. 3-methyl-2-oxopentanoate dehydrogenase (ferredoxin) (VOR3b)
   (S)-3-Methyl-2-oxopentanoate + CoA + Ferredoxin (oxidized form 4:2) <-> CO2 + H+ + 2-Methylbutanoyl-CoA + Ferredoxin (reduced form 4:2)  (cytosol)

46. Acetate-CoA ligase (ADP-forming) (ACCOAL), EC 6.2.1.13
   ATP + CoA + Propionate (n-C3:0) -> ADP + Phosphate + Propanoyl-CoA  (cytosol)
   Genes: WP_079418906.1 or WP_079419656.1

47. 2-methylcitrate synthase (MCITS), EC 2.3.3.5
   H2O + Oxaloacetate + Propanoyl-CoA -> 2-Methylcitrate + CoA + H+  (cytosol)
   Genes: WP_079418838.1

48. 2-methylcitrate dehydratase (MCITD), EC 4.2.1.79
   2-Methylcitrate -> Cis-2-Methylaconitate + H2O  (cytosol)
   Genes: WP_079418834.1

49. 2-methylisocitrate dehydratase (MICITDr), EC 4.2.1.99
   Cis-2-Methylaconitate + H2O <-> Methylisocitrate  (cytosol)
   Genes: WP_079418832.1

50. Phosphate acetyltransferase (PTA2), EC 2.3.1.8
   Phosphate + Propanoyl-CoA -> CoA + Propanoyl phosphate  (cytosol)

51. Propionate kinase (PPAKr), EC 2.7.2.15
   ADP + Propanoyl phosphate <-> ATP + Propionate (n-C3:0)  (cytosol)
   Genes: WP_079415234.1

52. Formyl-CoA Transferase (FORCT), EC 2.8.3.16
   Formyl-CoA + Oxalate <-> Formate + Oxalyl-CoA  (cytosol)
   Genes: WP_079417800.1

53. Oxalyl-CoA decarboxylase (OXCDC), EC 4.1.1.8
   H+ + Oxalyl-CoA -> CO2 + Formyl-CoA  (cytosol)
   Genes: WP_079417798.1

54. Gamma-glutamyl-gamma aminobutyric acid dehydrogenase (GGGABADr), EC 1.2.1.-
   Gamma-glutamyl-gamma-butyraldehyde + H2O + NADP+ <-> Gamma-glutamyl-gamma aminobutyric acid + 2 H+ + NADPH  (cytosol)
   Genes: WP_079418131.1

55. Gamma-glutamyl-gamma-aminobutyric acid hydrolase (GGGABAH), EC 3.5.1.94
   Gamma-glutamyl-gamma aminobutyric acid + H2O -> 4-Aminobutanoate + L-Glutamate  (cytosol)
   Genes: WP_079420497.1

56. Gamma glutamyl putrescine synthase (GGPTRCS), EC 6.3.1.11
   ATP + L-Glutamate + Putrescine -> ADP + Gamma-glutamyl-putrescine + H+ + Phosphate  (cytosol)
   Genes: WP_079418117.1

57. Gamma glutamyl putrescine oxidase (GGPTRCO)
   Gamma-glutamyl-putrescine + H2O + O2 -> Gamma-glutamyl-gamma-butyraldehyde + Hydrogen peroxide + Ammonium  (cytosol)
   Genes: WP_079418103.1

Genes: WP_079419652.1, WP_079418141.1, WP_079418906.1, WP_079419656.1, WP_079418131.1, WP_079419037.1, WP_079415311.1, WP_079420710.1, WP_079415078.1, WP_079415163.1, WP_079416965.1, WP_079418378.1, WP_079418509.1, WP_079419730.1, WP_079420100.1, WP_079417800.1, WP_079416096.1, WP_079420626.1, WP_079420327.1, WP_079420497.1, WP_079418103.1, WP_079418117.1, WP_079416624.1, WP_079416626.1, WP_079416628.1, WP_079416714.1, WP_079414991.1, WP_079417834.1, WP_079417317.1, WP_079417721.1, WP_079418264.1, WP_079415280.1, WP_079418834.1, WP_079418840.1, WP_079418838.1, WP_079418832.1, WP_079420166.1, WP_079420299.1, WP_079417798.1, WP_079417580.1, WP_079418044.1, WP_079418054.1, WP_079417832.1, WP_079419205.1, WP_079415234.1, WP_079415317.1, WP_079417315.1, WP_079418819.1, WP_079416318.1, WP_079418663.1